Pyridoxal 5'-phosphate salvage in Bisgaardia hudsonensis

Class: Cofactor metabolism. Proteins placed by automatic annotation (unreviewed entries).

Sub-pathway: pyridoxal 5'-phosphate from pyridoxal
Step 1 of 1: pyridoxal kinase (EC 2.7.1.35). Genes: pdxY (EV697_102361, A0A4R2N1M4)
  pyridoxal + ATP = pyridoxal 5'-phosphate + ADP + H(+) [RHEA:10224]
